iron storage pathway
Pan paniscus, Rat Genome Database Pathway Ontology annotations

The main storage system for iron is represented by ferritin. The iron entering the cell is in its ferrous Fe(II) form. It is oxidized to the stored ferric Fe(III) by the oxidase activity of ferritin heavy chain. Neuromelanin pigment, abundant in the dopaminergic neurons of the substantia nigra, is known as a metal chelator and is the storage form of iron in these cells.

Identifier: PW:0000592
Parent terms: part of iron homeostasis pathway
Evidence codes: ISO sequence orthology

Genes annotated directly (5):
- FTH1 (ferritin heavy chain 1): ISO PMID:25119494
- PCBP1 (poly(rC) binding protein 1): ISO PMID:25661197
- PCBP2 (poly(rC) binding protein 2): ISO PMID:25661197
- FTMT (ferritin mitochondrial): ISO PMID:25661197
- FTL (ferritin light chain): ISO PMID:25119494
